One subsystem of AGORA2 Anaerotruncus colihominis ERR2221105, a genome-scale metabolic model of Anaerotruncus colihominis ERR2221105, version 2.01: 8 reactions and 13 genes.

- Formate + NAD+ → CO2 + NADH in the cytosol. Formate Dehydrogenase (EC 1.2.1.2), encoded by (ERR2221105.contigs.RAST.CDS.3760 or ERR2221105.contigs.RAST.CDS.3734 or ERR2221105.contigs.RAST.CDS.1042 or ERR2221105.contigs.RAST.CDS.3582) or ERR2221105.contigs.RAST.CDS.3633.
- 2-phosphonatoglycolate(3-) + H2O → glycolate + phosphate in the cytosol. Phosphoglycolate Phosphatase (EC 3.1.3.18), encoded by ERR2221105.contigs.RAST.CDS.3299 or ERR2221105.contigs.RAST.CDS.1286 or ERR2221105.contigs.RAST.CDS.3223.
- glycolate + O2 → glyoxylate + Hydrogen peroxide in the cytosol. Glycolate oxidase (EC 1.1.3.15), encoded by ERR2221105.contigs.RAST.CDS.3880 and unknown gene.
- glyoxylate + H2O + NAD+ → 2 H+ + NADH + oxalate(2-) in the cytosol. Glyoxylate Oxidase, encoded by ERR2221105.contigs.RAST.CDS.710 or ERR2221105.contigs.RAST.CDS.713.
- glycolate + Ubiquinone-8 → glyoxylate + Ubiquinol-8 in the cytosol. Glycolate oxidase (EC 1.1.3.15), encoded by unknown gene and ERR2221105.contigs.RAST.CDS.3880 and unknown gene.
- glycolate + Menaquinone 8 → glyoxylate + Menaquinol 8 in the cytosol. Glycolate oxidase (EC 1.1.3.15), encoded by unknown genes and ERR2221105.contigs.RAST.CDS.3880.
- 2-Demethylmenaquinone 8 + glycolate → 2-Demethylmenaquinol 8 + glyoxylate in the cytosol. Glycolate oxidase (EC 1.1.3.15), encoded by unknown genes and ERR2221105.contigs.RAST.CDS.3880.
- L-tartrate → H2O + Oxaloacetate in the cytosol. L(+)-tartrate dehydratase (EC 4.2.1.32), encoded by ERR2221105.contigs.RAST.CDS.3302 or ERR2221105.contigs.RAST.CDS.237.

Subsystem: Glyoxylate and dicarboxylate metabolism